LPS lipid A biosynthesis in Rhizomicrobium palustre

Class: Bacterial outer membrane biogenesis. Proteins placed by automatic annotation (unreviewed entries).

Member: UDP-N-acetylglucosamine diphosphorylase (EC 2.7.7.23); glucosamine-1-phosphate N-acetyltransferase (EC 2.3.1.157). Genes: glmU (FHS83_002370, A0A846N1E8)
  N-acetyl-alpha-D-glucosamine 1-phosphate + UTP + H(+) = UDP-N-acetyl-alpha-D-glucosamine + diphosphate [RHEA:13509]
  alpha-D-glucosamine 1-phosphate + acetyl-CoA = N-acetyl-alpha-D-glucosamine 1-phosphate + CoA + H(+) [RHEA:13725]
Member: UDP-3-O-(3-hydroxymyristoyl)glucosamine N-acyltransferase (EC 2.3.1.191). Genes: lpxD (FHS83_002912, A0A846N0W0)
  a UDP-3-O-[(3R)-3-hydroxyacyl]-alpha-D-glucosamine + a (3R)-hydroxyacyl-[ACP] = a UDP-2-N,3-O-bis[(3R)-3-hydroxyacyl]-alpha-D-glucosamine + holo-[ACP] + H(+) [RHEA:53836]
Member: lipid-A-disaccharide synthase (EC 2.4.1.182). Genes: lpxB (FHS83_002916, A0A846N103)
  a lipid X + a UDP-2-N,3-O-bis[(3R)-3-hydroxyacyl]-alpha-D-glucosamine = a lipid A disaccharide + UDP + H(+) [RHEA:67828]
